# Pyrimidine metabolism - Bordetella petrii
KEGG pathway bpt00240
Organism: Bordetella petrii (Prokaryotes > Bacteria > Betaproteobacteria > Bordetella)
Derived from the reference map by orthology, which does not show that the pathway is active here.
Class: Metabolism > Nucleotide metabolism

Pyrimidine ribonucleotide biosynthesis, UMP => UDP/UTP,CDP/CTP (module M00052, complete in this genome)
Step 1: UMP <=> UDP. ATP + UMP <=> ADP + UDP (R00158, EC 2.7.4.22). Catalysed by uridylate kinase: pyrH (Bpet2533).
Step 2: UDP <=> UTP. ATP + UDP <=> ADP + UTP (R00156, EC 2.7.4.6). Catalysed by nucleoside-diphosphate kinase: ndk (Bpet2016).
Step 3: UTP => CTP. ATP + UTP + Ammonia <=> ADP + Orthophosphate + CTP (R00571, EC 6.3.4.2). Catalysed by CTP synthase: pyrG (Bpet1800). Alternatively: ATP + UTP + L-Glutamine + H2O <=> ADP + Orthophosphate + CTP + L-Glutamate (R00573, EC 6.3.4.2). Catalysed by CTP synthase: pyrG.
Step 4: CTP <=> CDP. ATP + CDP <=> ADP + CTP (R00570, EC 2.7.4.6). Catalysed by nucleoside-diphosphate kinase: ndk.

Deoxyribonucleotide biosynthesis, ADP/GDP/CDP/UDP => dATP/dGTP/dCTP/dUTP (module M00053, complete in this genome)
Step 1: ADP => dADP. dADP + Thioredoxin disulfide + H2O <=> Thioredoxin + ADP (R02017, EC 1.17.4.1). Catalysed by ribonucleoside-diphosphate reductase alpha chain: nrdA (Bpet0583); ribonucleoside-diphosphate reductase beta chain: nrdB (Bpet0582).
Step 2: dADP => dATP. ATP + dADP <=> ADP + dATP (R01137, EC 2.7.4.6). Catalysed by nucleoside-diphosphate kinase: ndk.
Step 3: New starting compound: GDP => dGDP. dGDP + Thioredoxin disulfide + H2O <=> GDP + Thioredoxin (R02019, EC 1.17.4.1). Catalysed by ribonucleoside-diphosphate reductase alpha chain: nrdA; ribonucleoside-diphosphate reductase beta chain: nrdB.
Step 4: dGDP => dGTP. ATP + dGDP <=> ADP + dGTP (R01857, EC 2.7.4.6). Catalysed by nucleoside-diphosphate kinase: ndk.
Step 5: New starting compound: CDP => dCDP. dCDP + Thioredoxin disulfide + H2O <=> Thioredoxin + CDP (R02024, EC 1.17.4.1). Catalysed by ribonucleoside-diphosphate reductase alpha chain: nrdA; ribonucleoside-diphosphate reductase beta chain: nrdB.
Step 6: dCDP <=> dCTP. ATP + dCDP <=> ADP + dCTP (R02326, EC 2.7.4.6). Catalysed by nucleoside-diphosphate kinase: ndk.
Step 7: New starting compound: UDP => dUDP. dUDP + Thioredoxin disulfide + H2O <=> Thioredoxin + UDP (R02018, EC 1.17.4.1). Catalysed by ribonucleoside-diphosphate reductase alpha chain: nrdA; ribonucleoside-diphosphate reductase beta chain: nrdB.
Step 8: dUDP <=> dUTP. ATP + dUDP <=> ADP + dUTP (R02331, EC 2.7.4.6). Catalysed by nucleoside-diphosphate kinase: ndk.

De novo pyrimidine biosynthesis, glutamine (+ PRPP) => UMP (module M00051, partly present)
Step 1: L-Glutamine => Carbamoyl phosphate. 2 ATP + L-Glutamine + HCO3- + H2O <=> 2 ADP + Orthophosphate + L-Glutamate + Carbamoyl phosphate (R00575, EC 6.3.5.5). Catalysed by carbamoyl-phosphate synthase large subunit: carB (Bpet3543); carbamoyl-phosphate synthase small subunit: carA (Bpet3544).
Step 2: Carbamoyl phosphate => N-Carbamoyl-L-aspartate. Carbamoyl phosphate + L-Aspartate <=> Orthophosphate + N-Carbamoyl-L-aspartate (R01397, EC 2.1.3.2). Catalysed by aspartate carbamoyltransferase catalytic subunit: pyrB (Bpet2050).
Step 3: N-Carbamoyl-L-aspartate <=> (S)-Dihydroorotate. (S)-Dihydroorotate + H2O <=> N-Carbamoyl-L-aspartate (R01993, EC 3.5.2.3). Catalysed by dihydroorotase: pyrC (Bpet0687).
Step 4: (S)-Dihydroorotate <=> Orotate. (S)-Dihydroorotate + Quinone <=> Orotate + Hydroquinone (R01868, EC 1.3.5.2). Catalysed by dihydroorotate dehydrogenase: pyrD (Bpet0931).
Step 5: Orotate + 5-Phospho-alpha-D-ribose 1-diphosphate <=> Orotidine 5'-phosphate. Orotidine 5'-phosphate + Diphosphate <=> Orotate + 5-Phospho-alpha-D-ribose 1-diphosphate (R01870, EC 2.4.2.10). Catalysed by orotate phosphoribosyltransferase: pyrE (Bpet0423).
Step 6: Orotidine 5'-phosphate => UMP. Orotidine 5'-phosphate <=> UMP + CO2 (R00965, EC 4.1.1.23). Catalysed by orotidine-5'-phosphate decarboxylase: pyrF (Bpet3952).

Pyrimidine deoxyribonucleotide biosynthesis, UDP => dTTP (module M00938, partly present)
Step 1: UDP => dUDP. Reaction R02018 (nrdA, nrdB), as in step 7 of module M00053.
Step 2: dUDP <=> dUTP. Reaction R02331 (ndk), as in step 8 of module M00053.
Step 3: dUTP => dUMP. Reaction R02100. No gene is listed for this step.
Step 4: dUMP => dTMP. dUMP + 5,10-Methylenetetrahydrofolate <=> Dihydrofolate + dTMP (R02101, EC 2.1.1.45). Catalysed by thymidylate synthase: thyA (Bpet4034).
Step 5: dTMP => dTDP. ATP + dTMP <=> ADP + dTDP (R02094, EC 2.7.4.9). Catalysed by dTMP kinase: tmk (Bpet2504).
Step 6: dTDP <=> dTTP. ATP + dTDP <=> ADP + dTTP (R02093, EC 2.7.4.6). Catalysed by nucleoside-diphosphate kinase: ndk.

Further reactions
3-Ureidopropionate => beta-Alanine. 3-Ureidopropionate + H2O <=> beta-Alanine + CO2 + Ammonia (R00905, EC 3.5.1.6). Catalysed by beta-ureidopropionase / N-carbamoyl-L-amino-acid hydrolase: amaB1 (Bpet2340), amaB2 (Bpet2917).
(R)-3-Ureidoisobutyrate => (R)-3-Amino-2-methylpropanoate. (R)-3-Ureidoisobutyrate + H2O <=> (R)-3-Amino-2-methylpropanoate + CO2 + Ammonia (R04666, EC 3.5.1.6). Catalysed by beta-ureidopropionase / N-carbamoyl-L-amino-acid hydrolase: amaB1, amaB2.
3-Oxopropanoate => 3-Hydroxypropanoate. 3-Hydroxypropanoate + NADP+ <=> 3-Oxopropanoate + NADPH + H+ (R09289, EC 1.1.1.-). Catalysed by 3-hydroxypropanoate dehydrogenase: Bpet1520.
Uracil => UMP. UMP + Diphosphate <=> Uracil + 5-Phospho-alpha-D-ribose 1-diphosphate (R00966, EC 2.4.2.9). Catalysed by uracil phosphoribosyltransferase: upp (Bpet3644).
UMP => Uridine. UMP + H2O <=> Uridine + Orthophosphate (R00963, EC 3.1.3.5). Catalysed by 5'-nucleotidase: Bpet4512; 5'/3'-nucleotidase: surE (Bpet2549).
dUMP => dUDP. ATP + dUMP <=> ADP + dUDP (R02098, EC 2.7.4.9). Catalysed by dTMP kinase: tmk.
dUMP => Deoxyuridine. dUMP + H2O <=> Deoxyuridine + Orthophosphate (R02102, EC 3.1.3.5). Catalysed by 5'-nucleotidase: Bpet4512; 5'/3'-nucleotidase: surE.
dTMP => Thymidine. dTMP + H2O <=> Thymidine + Orthophosphate (R01569, EC 3.1.3.5). Catalysed by 5'-nucleotidase: Bpet4512; 5'/3'-nucleotidase: surE.
dTTP => dTMP. dTTP + H2O <=> dTMP + Diphosphate (R11323, EC 3.6.1.-). Catalysed by nucleoside triphosphate pyrophosphatase: Bpet3105.
UTP => UMP. UTP + H2O <=> UMP + Diphosphate (R00662, EC 3.6.1.-). Catalysed by nucleoside triphosphate pyrophosphatase: Bpet3105.
UTP => dUTP. UTP + Formate <=> dUTP + CO2 + H2O (R11635, EC 1.1.98.6). Catalysed by ribonucleoside-triphosphate reductase (formate): nrdD (Bpet3088).
CTP => CMP. CTP + H2O <=> CMP + Diphosphate (R00515, EC 3.6.1.-). Catalysed by nucleoside triphosphate pyrophosphatase: Bpet3105.
CMP => Cytidine. CMP + H2O <=> Cytidine + Orthophosphate (R00511, EC 3.1.3.5). Catalysed by 5'-nucleotidase: Bpet4512; 5'/3'-nucleotidase: surE.
CMP <=> CDP. ATP + CMP <=> ADP + CDP (R00512, EC 2.7.4.25). Catalysed by CMP/dCMP kinase: cmk (Bpet1889).
dCMP => Deoxycytidine. dCMP + H2O <=> Deoxycytidine + Orthophosphate (R01664, EC 3.1.3.5). Catalysed by 5'-nucleotidase: Bpet4512; 5'/3'-nucleotidase: surE.
dCMP <=> dCDP. ATP + dCMP <=> ADP + dCDP (R01665, EC 2.7.4.25). Catalysed by CMP/dCMP kinase: cmk.
2'-Deoxy-5-hydroxymethylcytidine-5'-diphosphate => 2'-Deoxy-5-hydroxymethylcytidine-5'-triphosphate. 2'-Deoxy-5-hydroxymethylcytidine-5'-diphosphate + ATP <=> 2'-Deoxy-5-hydroxymethylcytidine-5'-triphosphate + ADP (R00139, EC 2.7.4.6). Catalysed by nucleoside-diphosphate kinase: ndk.
dCTP => dUTP. dCTP + H2O <=> dUTP + Ammonia (R02325, EC 3.5.4.13). Catalysed by dCTP deaminase: dcd (Bpet4091).
CTP => dCTP. CTP + Formate <=> dCTP + CO2 + H2O (R11636, EC 1.1.98.6). Catalysed by ribonucleoside-triphosphate reductase (formate): nrdD.
3'-UMP => Uridine. 3'-UMP + H2O <=> Uridine + Orthophosphate (R01877, EC 3.1.3.6). Catalysed by 5'/3'-nucleotidase: surE.
3'-CMP => Cytidine. 3'-CMP + H2O <=> Cytidine + Orthophosphate (R02370, EC 3.1.3.6). Catalysed by 5'/3'-nucleotidase: surE.

Modules complete in this genome
Pyrimidine ribonucleotide biosynthesis, UMP => UDP/UTP,CDP/CTP (M00052)
Deoxyribonucleotide biosynthesis, ADP/GDP/CDP/UDP => dATP/dGTP/dCTP/dUTP (M00053)
